One subsystem of 16bestgem Ectocarpus crouaniorum 2c MALE, a genome-scale metabolic model of Ectocarpus crouaniorum: 4 reactions and 24 genes.

- D-glucopyranose + ATP → D-glucopyranose 6-phosphate + ADP + H+ in the cytosol. ATP:D-glucose 6-phosphotransferase, encoded by (E_crouaniorum_2c_M_contig2_5542_1) or (E_crouaniorum_2c_M_contig11_1520_1) or (E_crouaniorum_2c_M_contig24_7309_1) or (E_crouaniorum_2c_M_contig3_9301_1) or (E_crouaniorum_2c_M_contig55_14891_1).
- α-D-glucose 6-phosphate ⇌ β-D-fructofuranose 6-phosphate in the cytosol. beta-D-Glucose 6-phosphate ketol-isomerase, encoded by (E_crouaniorum_2c_M_contig8_17032_1 and E_crouaniorum_2c_M_contig25_7684_1) or (E_crouaniorum_2c_M_contig22_6421_1) or (E_crouaniorum_2c_M_contig25_7684_1) or (E_crouaniorum_2c_M_contig8_17032_1) or (E_crouaniorum_2c_M_contig22_6649_1).
- N-acetyl-D-glucosamine 6-phosphate ⇌ N-acetyl-α-D-glucosamine 1-phosphate in the cytosol. N-Acetyl-D-glucosamine 1-phosphate 1,6-phosphomutase, encoded by (E_crouaniorum_2c_M_contig6_15453_1) or (E_crouaniorum_2c_M_contig6_15415_1) or (E_crouaniorum_2c_M_contig6_15442_1) or (E_crouaniorum_2c_M_contig4_11717_1) or (E_crouaniorum_2c_M_contig4_11708_1) or (E_crouaniorum_2c_M_contig4_11736_1) or (E_crouaniorum_2c_M_contig6_15450_1) or (E_crouaniorum_2c_M_contig6_15442_1 and E_crouaniorum_2c_M_contig6_15451_1 and E_crouaniorum_2c_M_contig6_15422_1 and E_crouaniorum_2c_M_contig6_15453_1 and E_crouaniorum_2c_M_contig6_15415_1).
- UTP + N-acetyl-α-D-glucosamine 1-phosphate + H+ → UDP-N-acetyl-α-D-glucosamine + diphosphate in the cytosol. UTP:N-acetyl-alpha-D-glucosamine-1-phosphate uridylyltransferase, encoded by (E_crouaniorum_2c_M_contig66_16053_1) or (E_crouaniorum_2c_M_contig29_8456_1) or (E_crouaniorum_2c_M_contig17_3856_1) or (E_crouaniorum_2c_M_contig29_8633_1) or (E_crouaniorum_2c_M_contig10_1338_1) or (E_crouaniorum_2c_M_contig66_16053_1 and E_crouaniorum_2c_M_contig17_3856_1) or (E_crouaniorum_2c_M_contig1_648_1).

Subsystem: UDP-N-acetyl-D-galactosamine biosynthesis II